A KEGG organism pathway
Organism: Lacunimicrobium album (Prokaryotes > Bacteria > Planctomycetota > Lacunimicrobium)
The steps and any description are KEGG's general ones. This genome's genes are matched to them by orthology.
Only part of this genome's gene assignments is listed here.

[Reactions]
* D-Xylulose 5-phosphate => D-Glyceraldehyde 3-phosphate. D-Xylulose 5-phosphate + Orthophosphate <=> Acetyl phosphate + D-Glyceraldehyde 3-phosphate + H2O (R01621, EC 4.1.2.9). Catalysed by xylulose-5-phosphate/fructose-6-phosphate phosphoketolase: SH248x_000257.

Name of this pathway: Pentose phosphate pathway - Lacunimicrobium album
KEGG pathway lalu00030
Class: Metabolism > Carbohydrate metabolism
